Formaldehyde assimilation via RuMP pathway in Cryobacterium lyxosi

Class: One-carbon metabolism. Proteins placed by automatic annotation (unreviewed entries).

Sub-pathway: D-fructose 6-phosphate from D-ribulose 5-phosphate and formaldehyde
Step 1 of 2: 3-hexulose-6-phosphate synthase (EC 4.1.2.43). Genes: hxlA (E3T27_04345, A0A4R8ZJJ6), hxlA (E3T27_01615, A0A4R8ZKW8)
  D-ribulose 5-phosphate + formaldehyde = D-arabino-hex-3-ulose 6-phosphate [RHEA:25201]
